Organism: Yimella lutea. Proteins placed by automatic annotation (unreviewed entries).

Member: assimilatory sulfite reductase (ferredoxin) (EC 1.8.7.1). Genes: FB459_3479 (A0A542EKM2)
  hydrogen sulfide + 6 oxidized [2Fe-2S]-[ferredoxin] + 3 H2O = sulfite + 6 reduced [2Fe-2S]-[ferredoxin] + 7 H(+) [RHEA:23132]

Pathway: nitrate reduction (assimilation) (nitrogen metabolism) in Yimella lutea.
